A KEGG organism pathway
Organism: Nitrosarchaeum sp. AC2 (Prokaryotes > Archaea > Nitrososphaerota > Nitrosarchaeum)
Genes are placed on KEGG's reference pathway by orthology. The organism may not use every step.

## Interactions and regulation (reference wiring, genes placed by orthology)
DSQ20_04510 [MMAB] activates Cob(II)alamin by binding.

## Genes
DSQ20_04510: cob(I)yrinic acid a,c-diamide adenosyltransferase [K00798; EC 2.5.1.17]
DSQ20_07865: methionine synthase [K00548; EC 2.1.1.13]
DSQ20_07870: methionine synthase [K00548; EC 2.1.1.13]

Name of this pathway: Cobalamin transport and metabolism - Nitrosarchaeum sp. AC2
KEGG pathway nic04980
Class: Organismal Systems > Digestive system
